# Coenzyme metabolism > tetrahydrofolate metabolism > dihydrofolate reductase

Organism: Helianthus annuus
Source: MapMan bin assignment (PLAZA 5.0)

Genes assigned to this bin (3):
- HanXRQChr03g0073361
- HanXRQChr13g0426581
- HanXRQChr15g0486871

Identifier: 7.5.5
Parent bin: Coenzyme metabolism > tetrahydrofolate metabolism
